A KEGG organism pathway
Organism: Calycomorphotria hydatis (Prokaryotes > Bacteria > Planctomycetota > Calycomorphotria)
Derived from the reference map by orthology, which does not show that the pathway is active here.

[Interactions and regulation (reference wiring, genes placed by orthology)]
- cheA activates cheY_2/V22_14870 [cheY]/V22_31200 [cheY] and cheB/arcB by phosphorylation.
- cheY_2/V22_14870 [cheY]/V22_31200 [cheY] acts indirectly on the complex of fliN + fliM + fliG.
- The complex of fliN + fliM + fliG acts indirectly on the complex of pomA + motB_1/motB_2.
- cheX/V22_29310 [cheX] inhibits cheY_2/V22_14870 [cheY]/V22_31200 [cheY] by dephosphorylation.
- fliN inhibits cheY_2/V22_14870 [cheY]/V22_31200 [cheY] by dephosphorylation.
- D-Ribose activates rbsB_1/rbsB_2.

[Genes]
- rbsB_1 (V22_10520): D-ribose-binding periplasmic protein precursor [K10439]
- rbsB_2 (V22_17750): D-ribose-binding periplasmic protein precursor [K10439]
- cheA (V22_14840): Chemotaxis protein CheA [K03407; EC 2.7.13.3]
- cheW (V22_14850): Chemotaxis protein CheW [K03408]
- V22_14870: hypothetical protein [K03413]
- V22_31200: chemotaxis regulatory protein CheY [K03413]
- cheY_2 (V22_42350): Chemotaxis protein CheY [K03413]
- V22_29310: hypothetical protein [K03409]
- cheX (V22_42340): CheY-P phosphatase CheX [K03409]
- cheB (V22_14880): Chemotaxis response regulator protein-glutamate methylesterase [K03412; EC 3.1.1.61, 3.5.1.44]
- arcB (V22_10710): Aerobic respiration control sensor protein ArcB [K13924; EC 2.1.1.80, 3.1.1.61]
- cheR2 (V22_14890): Chemotaxis protein methyltransferase Cher2 [K00575; EC 2.1.1.80]
- fliG (V22_29090): Flagellar motor switch protein FliG [K02410]
- fliM (V22_35240): Flagellar motor switch protein FliM [K02416]
- fliN (V22_28970): Flagellar motor switch protein FliN [K02417]
- pomA (V22_29000): Chemotaxis protein PomA [K02556]
- motB_1 (V22_01710): Motility protein B [K02557]
- motB_2 (V22_28990): Motility protein B [K02557]

This pathway is Bacterial chemotaxis - Calycomorphotria hydatis.
KEGG pathway chya02030
Class: Cellular Processes > Cell motility
